A KEGG organism pathway
Organism: Neorhizobium petrolearium (Prokaryotes > Bacteria > Alphaproteobacteria > Neorhizobium)
Genes are placed on KEGG's reference pathway by orthology. The organism may not use every step.

Reaction sequence 1 (genes listed for only part of it)
1) GTP => 2,5-Diamino-6-(5-phospho-D-ribosylamino)pyrimidin-4(3H)-one. GTP + 4 H2O <=> Formate + 2,5-Diamino-6-(5-phospho-D-ribosylamino)pyrimidin-4(3H)-one + 2 Orthophosphate (R00425, EC 3.5.4.25). Catalysed by 3,4-dihydroxy 2-butanone 4-phosphate synthase / GTP cyclohydrolase II: ribB (QEO92_02800).
2) 2,5-Diamino-6-(5-phospho-D-ribosylamino)pyrimidin-4(3H)-one => 5-Amino-6-(5'-phosphoribosylamino)uracil. 2,5-Diamino-6-(5-phospho-D-ribosylamino)pyrimidin-4(3H)-one + H2O <=> 5-Amino-6-(5'-phosphoribosylamino)uracil + Ammonia (R03459, EC 3.5.4.26). Catalysed by diaminohydroxyphosphoribosylaminopyrimidine deaminase / 5-amino-6-(5-phosphoribosylamino)uracil reductase: ribD (QEO92_05330).
3) 5-Amino-6-(5'-phosphoribosylamino)uracil => 5-Amino-6-(5'-phospho-D-ribitylamino)uracil. 5-Amino-6-(5'-phospho-D-ribitylamino)uracil + NADP+ <=> 5-Amino-6-(5'-phosphoribosylamino)uracil + NADPH + H+ (R03458, EC 1.1.1.193). Catalysed by diaminohydroxyphosphoribosylaminopyrimidine deaminase / 5-amino-6-(5-phosphoribosylamino)uracil reductase: ribD.
4) 5-Amino-6-(5'-phospho-D-ribitylamino)uracil => 5-Amino-6-(1-D-ribitylamino)uracil. Reaction R07280. No gene is listed for this step.
5) New starting compound: D-Ribulose 5-phosphate => L-3,4-Dihydroxybutan-2-one 4-phosphate. D-Ribulose 5-phosphate <=> L-3,4-Dihydroxybutan-2-one 4-phosphate + Formate (R07281, EC 4.1.99.12). Catalysed by 3,4-dihydroxy 2-butanone 4-phosphate synthase / GTP cyclohydrolase II: ribB.
6) 5-Amino-6-(1-D-ribitylamino)uracil + L-3,4-Dihydroxybutan-2-one 4-phosphate => 6,7-Dimethyl-8-(D-ribityl)lumazine. 5-Amino-6-(1-D-ribitylamino)uracil + L-3,4-Dihydroxybutan-2-one 4-phosphate <=> 6,7-Dimethyl-8-(D-ribityl)lumazine + 2 H2O + Orthophosphate (R04457, EC 2.5.1.78). Catalysed by 6,7-dimethyl-8-ribityllumazine synthase: QEO92_02055, ribH (QEO92_05350).
7) 6,7-Dimethyl-8-(D-ribityl)lumazine => Riboflavin. 2 6,7-Dimethyl-8-(D-ribityl)lumazine <=> Riboflavin + 5-Amino-6-(1-D-ribitylamino)uracil (R00066, EC 2.5.1.9). Catalysed by riboflavin synthase: QEO92_05335.
8) Riboflavin => FMN. ATP + Riboflavin <=> ADP + FMN (R00549, EC 2.7.1.26). Catalysed by riboflavin kinase / FMN adenylyltransferase: QEO92_02210.
9) FMN => FAD. ATP + FMN <=> Diphosphate + FAD (R00161, EC 2.7.7.2). Catalysed by riboflavin kinase / FMN adenylyltransferase: QEO92_02210.

Further reactions
Reduced FMN => Dimethylbenzimidazole. Reduced FMN + Oxygen <=> Dimethylbenzimidazole + D-Erythrose 4-phosphate + H2O (R09083, EC 1.13.11.79). Catalysed by 5,6-dimethylbenzimidazole synthase: bluB (QEO92_09265).
Dimethylallyl phosphate + Reduced FMN => Prenylated FMNH2. Dimethylallyl phosphate + Reduced FMN <=> Prenylated FMNH2 + Orthophosphate (R11225, EC 2.5.1.129). Catalysed by flavin prenyltransferase: QEO92_29955.
FMN => Reduced FMN. Reduced FMN + NADP+ <=> FMN + NADPH + H+ (R05706, EC 1.5.1.38). Catalysed by FMN reductase: QEO92_27320.
Prenol => Dimethylallyl phosphate. Prenol + ATP <=> Dimethylallyl phosphate + ADP (R12897, EC 2.7.1.-). Catalysed by hydroxyethylthiazole kinase: thiM (QEO92_26935).

Compounds on the reference map, across all species
FAD; GTP; FMN; D-Ribulose 5-phosphate; Dimethylallyl diphosphate; Riboflavin; Ribitol; Reduced riboflavin; 5-Amino-6-(5'-phosphoribosylamino)uracil; 2,5-Diamino-6-(5-phospho-D-ribosylamino)pyrimidin-4(3H)-one; FADH2; Prenol; Lumichrome; Reduced FMN; Dimethylbenzimidazole; 6,7-Dimethyl-8-(D-ribityl)lumazine; 5-Amino-6-(5'-phospho-D-ribitylamino)uracil; 5-Amino-6-(1-D-ribitylamino)uracil; 7-Hydroxy-6-methyl-8-ribityllumazine; L-3,4-Dihydroxybutan-2-one 4-phosphate; 2-Amino-5-formylamino-6-(5-phospho-D-ribosylamino)pyrimidin-4(3H)-one; 2,5-Diamino-6-(5-phospho-D-ribitylamino)pyrimidin-4(3H)-one; Dimethylallyl phosphate; Prenylated FMNH2

This pathway is Riboflavin metabolism - Neorhizobium petrolearium.
KEGG pathway npm00740
Class: Metabolism > Metabolism of cofactors and vitamins

Related pathways
Pentose phosphate pathway; Pentose and glucuronate interconversions; Purine metabolism; Porphyrin metabolism; Terpenoid backbone biosynthesis
